Glycolysis in Strongyloides stercoralis

Class: Carbohydrate degradation. Proteins placed by automatic annotation (unreviewed entries).

Other members. Genes: ipgm (A0A1X9VKS2)
